A0A1B0GWV8
Organism: Rattus norvegicus (translated from human by orthology)
Evidence: text mining, prediction, high-throughput screens or automatic expansion of pathway diagrams; not curated as such by hand
Identifier: A0A1B0GWV8

Text-mined or predicted regulation:
- Transcription factors without a cited paper, each regulates transcription of A0A1B0GWV8: E2f4, Egr1, Tfap2c [PAZAR, DoRothEA confidence D]; Hhex [ReMap, DoRothEA confidence D]; Hnf4a [ARACNe-GTEx, PAZAR, DoRothEA confidence D]